Organism: Aegilops tauschii
Source: MapMan bin assignment (PLAZA 5.0)

Genes assigned to this bin (1):
- AET4Gv20143700

MapMan bin: Coenzyme metabolism > iron-sulfur cluster assembly machinery > mitochondrial ISC system > transfer phase > assembly factor (INDL)
Identifier: 7.11.2.2.3
Parent bin: Coenzyme metabolism > iron-sulfur cluster assembly machinery > mitochondrial ISC system > transfer phase
